Pathway: O-Antigen nucleotide sugar biosynthesis - Microvirga terrae
KEGG pathway mtez00541
Organism: Microvirga terrae (Prokaryotes > Bacteria > Alphaproteobacteria > Microvirga)
The steps and any description are KEGG's general ones. This genome's genes are matched to them by orthology.
Class: Metabolism > Glycan biosynthesis and metabolism

The O-antigen is a repetitive glycan polymer with a repeat unit of two to six sugar residues, and comprises the outermost and immunogenic domain of the lipopolysaccharide (map00540). Most of the sugar residues are derived from nucleotide sugars and the genes for their biosynthesis seem to be well conserved among Gram-negative bacterial species. They include UDP-sugars synthesized from Glc-1P via UDP-Glc or from GlcNAc-1P via UDP-GlcNAc, GDP-sugars synthesized from Fru-6P via GDP-Man, and dTDP-sugars and CDP-sugars synthesized from Glc-1P via dTDP-Glc and CDP-Glc, respectively. CMP-sugars are also synthesized from UDP-GlcNAc. The O-antigen nucleotide sugar biosynthesis genes often form gene clusters with glycosyltransferase genes and other processing genes such as for translocation and polymerization.

[dTDP-L-Rha biosynthesis, Glc-1P => dTDP-L-Rha (module M00793, complete in this genome)]
1. D-Glucose 1-phosphate => dTDP-glucose. dTTP + D-Glucose 1-phosphate <=> Diphosphate + dTDP-glucose (R02328, EC 2.7.7.24). Catalysed by glucose-1-phosphate thymidylyltransferase: rfbA (HPT29_017850), HPT29_003565.
2. dTDP-glucose => dTDP-4-oxo-6-deoxy-D-glucose. dTDP-glucose <=> dTDP-4-oxo-6-deoxy-D-glucose + H2O (R06513, EC 4.2.1.46). Catalysed by dTDP-glucose 4,6-dehydratase: rfbB (HPT29_017860).
3. dTDP-4-oxo-6-deoxy-D-glucose <=> dTDP-4-dehydro-beta-L-rhamnose (R06514, EC 5.1.3.13). Catalysed by dTDP-4-dehydrorhamnose 3,5-epimerase: rfbC (HPT29_017855).
4. dTDP-4-dehydro-beta-L-rhamnose => dTDP-L-rhamnose. dTDP-L-rhamnose + NADP+ <=> dTDP-4-dehydro-beta-L-rhamnose + NADPH + H+ (R02777, EC 1.1.1.133). Catalysed by dTDP-4-dehydrorhamnose reductase: rfbD (HPT29_021580), HPT29_002730.

[Further reactions]
UDP-glucose => UDP-glucuronate. UDP-glucose + H2O + 2 NAD+ <=> UDP-glucuronate + 2 NADH + 2 H+ (R00286, EC 1.1.1.22). Catalysed by UDPglucose 6-dehydrogenase: HPT29_017580, HPT29_018030.
CDP-3,6-dideoxy-D-glucose <=> CDP-3,6-dideoxy-D-mannose (R04266, EC 5.1.3.10). Catalysed by CDP-paratose 2-epimerase: HPT29_003590.
UDP-N-acetyl-alpha-D-glucosamine => UDP-N-acetyl-2-amino-2-deoxy-D-glucuronate. UDP-N-acetyl-alpha-D-glucosamine + 2 NAD+ + H2O <=> UDP-N-acetyl-2-amino-2-deoxy-D-glucuronate + 2 NADH + 2 H+ (R00421, EC 1.1.1.136). Catalysed by UDP-N-acetyl-D-glucosamine dehydrogenase: HPT29_017880.
D-Mannose 1-phosphate <=> GDP-mannose. GTP + D-Mannose 1-phosphate <=> Diphosphate + GDP-mannose (R00885, EC 2.7.7.13). Catalysed by mannose-1-phosphate guanylyltransferase / mannose-6-phosphate isomerase: HPT29_006165.
D-Glucose 1-phosphate <=> UDP-glucose. UTP + D-Glucose 1-phosphate <=> Diphosphate + UDP-glucose (R00289, EC 2.7.7.9). Catalysed by UTP--glucose-1-phosphate uridylyltransferase: HPT29_018000, HPT29_022090.
N-Acetyl-alpha-D-glucosamine 1-phosphate => UDP-N-acetyl-alpha-D-glucosamine. UTP + N-Acetyl-alpha-D-glucosamine 1-phosphate <=> Diphosphate + UDP-N-acetyl-alpha-D-glucosamine (R00416, EC 2.7.7.23). Catalysed by bifunctional UDP-N-acetylglucosamine pyrophosphorylase / glucosamine-1-phosphate N-acetyltransferase: glmU (HPT29_013925).

[Other genes on the map]
galE (HPT29_016540): UDP-glucose 4-epimerase GalE [K01784; EC 5.1.3.2]
galE (HPT29_004425): UDP-glucose 4-epimerase GalE [K01784; EC 5.1.3.2]
glf (HPT29_002725): UDP-galactopyranose mutase [K01854; EC 5.4.99.9]
HPT29_000545: NAD-dependent epimerase/dehydratase family protein [K08679; EC 5.1.3.6]
HPT29_017890: phosphomannomutase [K01840; EC 5.4.2.8]

[Compounds on the reference map, across all species]
UDP-glucose; UDP-N-acetyl-alpha-D-glucosamine; UDP-alpha-D-galactose; D-Fructose 6-phosphate; GDP-mannose; D-Glucose 1-phosphate; CMP-N-acetylneuraminate; UDP-glucuronate; UDP-N-acetyl-D-galactosamine; N-Acetylneuraminate; D-Mannose 6-phosphate; GDP-L-fucose; CDP-glucose; UDP-D-galacturonate; D-Mannose 1-phosphate; N-Acetyl-D-mannosamine; dTDP-4-dehydro-beta-L-rhamnose; dTDP-glucose; UDP-N-acetyl-D-mannosamine; CDP-4-dehydro-6-deoxy-D-glucose; GDP-4-dehydro-6-deoxy-D-mannose; CDP-abequose; UDP-L-iduronate; GDP-6-deoxy-D-talose; GDP-6-deoxy-D-mannose; dTDP-6-deoxy-beta-L-talose; dTDP-L-rhamnose; CDP-3,6-dideoxy-D-glucose; CDP-3,6-dideoxy-D-mannose; UDP-alpha-D-galactofuranose; dTDP-4-amino-4,6-dideoxy-D-glucose; CDP-4-dehydro-3,6-dideoxy-D-glucose; dTDP-4-amino-4,6-dideoxy-D-galactose; N-Acetyl-alpha-D-glucosamine 1-phosphate; UDP-N-acetyl-2-amino-2-deoxy-D-glucuronate; UDP-2-acetamido-4-dehydro-2,6-dideoxyglucose; UDP-2-acetamido-4-amino-2,4,6-trideoxy-alpha-D-glucose; dTDP-4-acetamido-4,6-dideoxy-D-glucose; UDP-N-acetyl-D-mannosaminouronate; dTDP-D-fucose; dTDP-4-oxo-6-deoxy-D-glucose; dTDP-3-oxo-6-deoxy-D-glucose; dTDP-3-amino-3,6-dideoxy-D-glucose; UDP-N-acetyl-D-galactosaminuronic acid; CDP-4-dehydro-3,6-dideoxy-D-glucose epimer; CDP-ascarylose; UDP-2,3-diacetamido-2,3-dideoxy-alpha-D-glucuronate; UDP-2,3-diacetamido-2,3-dideoxy-alpha-D-mannuronate; UDP-2-acetamido-2,6-dideoxy-beta-L-arabino-hexos-4-ulose; dTDP-3-amino-3,6-dideoxy-alpha-D-galactopyranose; dTDP-3-dehydro-6-deoxy-alpha-D-galactopyranose; UDP-4-amino-4,6-dideoxy-N-acetyl-beta-L-altrosamine; UDP-2,4-bis(acetamido)-2,4,6-trideoxy-beta-L-altropyranose; 2,4-Bis(acetamido)-2,4,6-trideoxy-beta-L-altropyranose; Pseudaminic acid; CMP-pseudaminic acid; dTDP-3-acetamido-3,6-dideoxy-alpha-D-galactopyranose; UDP-2-acetamido-3-amino-2,3-dideoxy-alpha-D-glucuronate; UDP-2-acetamido-2-deoxy-alpha-D-ribo-hex-3-uluronate; dTDP-4-acetamido-4,6-dideoxy-alpha-D-galactose; GDP-4-dehydro-3,6-dideoxy-alpha-D-mannose; GDP-beta-L-colitose; GDP-4-amino-4,6-dideoxy-alpha-D-mannose; GDP-4-acetamido-4,6-dideoxy-alpha-D-mannose; dTDP-alpha-D-fucofuranose; UDP-2-acetamido-2,6-dideoxy-beta-L-talose; UDP-2-acetamido-2,6-dideoxy-beta-L-lyxo-4-hexulose; UDP-N-acetyl-beta-L-fucosamine; UDP-2-acetamido-2-deoxy-alpha-D-galacturonamide; UDP-2,3-dideoxy-2-acetamido-3-acetamidino-alpha-D-mannuronic acid; UDP-2-acetamido-4-(D-alanylamino)-2,4,6-trideoxy-alpha-D-glucopyranose; UDP-2-acetamido-4-(D-alanylamino)-2,4,6-trideoxy-alpha-D-mannopyranose; 2-Acetamido-4-(D-alanylamino)-2,4,6-trideoxy-D-mannopyranose; 5-N-Acetyl-7-N-(D-alanyl)-legionaminic acid; CMP-5-N-acetyl-7-N-(D-alanyl)-legionaminic acid; UDP-2,4-diacetamido-2,4,6-trideoxy-beta-L-idose; UDP-2,4-diacetamido-2,4,6-trideoxy-beta-L-gulose; 2,4-Diacetamido-2,4,6-trideoxy-beta-L-gulose; 5,7-Diacetamido-3,5,7,9-tetradeoxy-L-glycero-D-galacto-non-2-ulosonic acid; CMP-5,7-diacetamido-3,5,7,9-tetradeoxy-L-glycero-D-galacto-non-2-ulosonic acid; dTDP-3-acetamido-3,6-dideoxy-alpha-D-glucose; UDP-2-acetamido-2,6-dideoxy-beta-L-mannose; UDP-2-acetamido-2,6-dideoxy-beta-L-glucose; UDP-2-acetamido-2,6-dideoxy-alpha-D-galactose; UDP-2-acetamido-2,6-dideoxy-alpha-D-glucose; UDP-2,6-dideoxy-2-acetamidino-beta-L-galactose; UDP-4-amino-4,6-dideoxy-N-acetyl-beta-L-idosamine; GDP-N-formyl-alpha-D-perosamine; UDP-2-acetamido-4-amino-2,4,6-trideoxy-D-galactose; UDP-2-acetamido-2-deoxy-L-altruronic acid

[Modules complete in this genome]
dTDP-L-Rha biosynthesis, Glc-1P => dTDP-L-Rha (M00793)

[Related pathways]
Amino sugar and nucleotide sugar metabolism
